Prephenate biosynthesis in Paraburkholderia humisilvae

Class: Metabolic intermediate biosynthesis. Proteins placed by automatic annotation (unreviewed entries).

Sub-pathway: prephenate from chorismate
Step 1 of 1: chorismate mutase (EC 5.4.99.5). Genes: LMG29542_04439 (A0A6J5EBJ8), LMG29542_05138 (A0A6J5EFU0)
  chorismate = prephenate [RHEA:13897]
Step 1 of 1: chorismate mutase (EC 5.4.99.5); prephenate dehydratase (EC 4.2.1.51). Genes: pheA (LMG29542_05200, A0A6J5EG57)
  chorismate = prephenate [RHEA:13897]
  prephenate + H(+) = 3-phenylpyruvate + CO2 + H2O [RHEA:21648]
